A KEGG organism pathway
Organism: Oreochromis aureus (blue tilapia) (Eukaryotes > Animals > Fishes > other Teleostei)
Derived from the reference map by orthology, which does not show that the pathway is active here.

Interactions and regulation (reference wiring, genes placed by orthology)
- 116314684 [AMFR] activates the complex of uba52/rps27a + mfn1a group (mfn1a, mfn1b, mfn2, rhot1a, rhot1b, rhot2, fkbp8, fkbp16, tomm70) by ubiquitination.
- smurf2/smurf1/116311809 [SMURF] activates the complex of uba52/rps27a + mfn1a group by ubiquitination.
- traf2b/116310474 [TRAF2]/116316361 [TRAF2] activates the complex of uba52/rps27a + mfn1a group by ubiquitination.
- marchf5/116321716 [MARCH5] activates the complex of uba52/rps27a + mfn1a group by ubiquitination.
- ambra1b activates pink1 and huwe1.
- pink1 activates bcl2l1/116314887 [BCL2L1] by phosphorylation.
- bcl2l1/116314887 [BCL2L1] inhibits pgam5.
- pgam5 inhibits fundc1/116328898 [FUNDC1] by dephosphorylation.
- fundc1/116328898 [FUNDC1] binds gabarapa group (gabarapa, map1lc3b, map1lc3c, map1lc3a, map1lc3cl, 116319113 [GABARAP], 116322525 [GABARAP], zgc:92606).
- huwe1 activates the complex of uba52/rps27a + mfn1a group by ubiquitination.
- The complex of pink1 + tomm40/tomm40l/si:dkey-71l1.1 + tomm70 + tomm20a/tomm20b + tomm7 activates siah1, arih1 and becn1.
- The complex of pink1 + tomm40/tomm40l/si:dkey-71l1.1 + tomm70 + tomm20a/tomm20b + tomm7 activates prkn by phosphorylation.
- arih1 activates the complex of uba52/rps27a + mfn1a group by ubiquitination.
- siah1 activates the complex of uba52/rps27a + mfn1a group by ubiquitination.
- prkn activates the complex of uba52/rps27a + mfn1a group by ubiquitination.
- prkn inhibits mfn2.
- mfn2 binds opa1.
- mul1/mul2/mul3 activates the complex of uba52/rps27a + mfn1a group by ubiquitination.
- tbk1 activates sqstm1, calcoco2 and optn by phosphorylation.
- calcoco2 binds gabarapa group.
- sqstm1 binds gabarapa group.
- optn binds gabarapa group.
- usp8 activates prkn.
- 116328710 [USP15] inhibits mfn1a group.
- mfn1a group binds tax1bp1b/116332988 [TAX1BP1], sqstm1, calcoco2, optn and nbr1b/nbr1a.
- tax1bp1b/116332988 [TAX1BP1] binds gabarapa group.
- nbr1b/nbr1a binds gabarapa group.
- usp30 inhibits mfn1a group.
- csnk2a2b group (csnk2a2b, csnk2a4, csnk2b, 116319790 [CSNK2A], 116334294 [CSNK2A], 116319803 [CSNK2B]) inhibits fundc1/116328898 [FUNDC1] by phosphorylation.
- src/116319432 [SRC] inhibits fundc1/116328898 [FUNDC1] by phosphorylation.
- ulk1a/ulk1b activates fundc1/116328898 [FUNDC1], bnip4/zgc:73226 and bnip3lb/bnip3la by phosphorylation.
- bnip3lb/bnip3la binds gabarapa group.
- bnip4/zgc:73226 binds gabarapa group.
- eif2ak3 activates eif2s1b by phosphorylation.
- eif2s1b activates atf4a/atf4b.
- atf4a/atf4b induces expression of prkn.
- kras group (kras, mrasa, rras2, rras, 116333285 [HRAS], zgc:55558) indirectly activates hif1al/hif1aa/116328802 [HIF1A].
- hif1al/hif1aa/116328802 [HIF1A] induces expression of bnip4/zgc:73226 and bnip3lb/bnip3la.
- mapk8a group (mapk8a, mapk8b, mapk9, mapk10) activates jun/june/116314808 [JUN] by phosphorylation.
- e2f1 induces expression of bnip4/zgc:73226.
- rela represses expression of bnip4/zgc:73226.
- bcl2l13 binds gabarapa group.
- fkbp8/fkbp16 binds gabarapa group.
- mul1/mul2/mul3 binds gabarapa group.
- samm50/samm50l binds gabarapa group.
- 116314993 [PHB2]/116320825 [PHB2] binds gabarapa group.
- nlrx1 binds gabarapa group.
- mtx2/mtx1a/mtx3 binds gabarapa group.
- sp1 induces expression of bnip3lb/bnip3la.
- tp53 induces expression of bnip3lb/bnip3la.
- rabgef1/rabgef1l/116332480 [RABGEF1] activates rab5ab group (rab5ab, rab5aa, rab5b, rab5c, 116329813 [RAB5C]).
- The complex of mon1a/mon1bb + ccz1 activates rab7a group (rab7a, si:dkey-13a21.4, 116333814 [RAB7A], 116333874 [RAB7A], 116333875 [RAB7A], 116333929 [RAB7A]).
- prkn indirectly activates mitfb/mitfa, tfeb and tfe3b/tfe3a.
- fis1 activates tbc1d15/tbc1d17/si:dkey-238d18.4.
- tbc1d15/tbc1d17/si:dkey-238d18.4 activates rab7a group.

Genes
- 116333285: GTPase HRas [K02833]
- uba52 (116313834): ubiquitin-large subunit ribosomal protein L40e [K02927]
- rps27a (116330683): ubiquitin-40S ribosomal protein S27a [K02977]
- csnk2a2b (116315799): casein kinase II subunit alpha' [K03097; EC 2.7.11.1]
- csnk2a4 (116316754): casein kinase II subunit alpha isoform X1 [K03097; EC 2.7.11.1]
- 116319790: casein kinase II subunit alpha-like [K03097; EC 2.7.11.1]
- 116334294: casein kinase II subunit alpha'-like [K03097; EC 2.7.11.1]
- csnk2b (116318914): casein kinase II subunit beta [K03115]
- 116319803: casein kinase II subunit beta-like [K03115]
- 116310474: TNF receptor-associated factor 2-like [K03173; EC 2.3.2.27]
- 116316361: TNF receptor-associated factor 2-like [K03173; EC 2.3.2.27]
- traf2b (116331708): TNF receptor-associated factor 2 [K03173; EC 2.3.2.27]
- eif2s1b (116312729): translation initiation factor 2 subunit 1 [K03237]
- atf4a (116312590): cyclic AMP-dependent transcription factor ATF-4 [K04374]
- atf4b (116327828): cyclic AMP-dependent transcription factor ATF-4 [K04374]
- mapk8a (116319638): mitogen-activated protein kinase 8 isoform X1 [K04440; EC 2.7.11.24]
- mapk8b (116327319): mitogen-activated protein kinase 8 isoform X3 [K04440; EC 2.7.11.24]
- mapk9 (116329107): mitogen-activated protein kinase 9 isoform X1 [K04440; EC 2.7.11.24]
- mapk10 (116331794): mitogen-activated protein kinase 10 isoform X2 [K04440; EC 2.7.11.24]
- 116314808: transcription factor AP-1 [K04448]
- jun (116331225): transcription factor AP-1 [K04448]
- june (116334108): transcription factor AP-1 [K04448]
- tp53 (116310388): cellular tumor antigen p53 isoform X1 [K04451]
- siah1 (116317807): E3 ubiquitin-protein ligase Siah1 isoform X2 [K04506; EC 2.3.2.27]
- prkn (116317395): E3 ubiquitin-protein ligase parkin [K04556; EC 2.3.2.31]
- bcl2l1 (116311614): bcl-2-like protein 1 [K04570]
- 116314887: bcl-2-like protein 1 [K04570]
- 116311809: E3 ubiquitin-protein ligase SMURF2-like isoform X1 [K04678; EC 2.3.2.26]
- smurf2 (116327141): E3 ubiquitin-protein ligase SMURF2 isoform X1 [K04678; EC 2.3.2.26]
- smurf1 (116327830): E3 ubiquitin-protein ligase SMURF1 isoform X1 [K04678; EC 2.3.2.26]
- sp1 (116320762): transcription factor Sp1 [K04684]
- rela (116335817): transcription factor p65 isoform X1 [K04735]
- tbk1 (116321846): serine/threonine-protein kinase TBK1 [K05410; EC 2.7.11.10]
- pink1 (116321976): serine/threonine-protein kinase PINK1, mitochondrial [K05688; EC 2.7.11.1]
- 116319432: proto-oncogene tyrosine-protein kinase Src-like isoform X1 [K05704; EC 2.7.10.2]
- src (116321992): proto-oncogene tyrosine-protein kinase Src [K05704; EC 2.7.10.2]
- mfn2 (116320558): mitofusin 2 [K06030; EC 3.6.5.-]
- samm50 (116313955): sorting and assembly machinery component 50 homolog A isoform X1 [K07277]
- samm50l (116316273): sorting and assembly machinery component 50 homolog B isoform X1 [K07277]
- zgc:55558 (116314581): zgc:55558 [K07827]
- kras (116335507): GTPase KRas isoform X3 [K07827]
- rras2 (116327189): ras-related protein R-Ras2 isoform X1 [K07830]
- rras (116332738): ras-related protein R-Ras isoform X1 [K07830]
- mrasa (116327855): ras-related protein M-Ras [K07831]
- rhot1a (116315644): mitochondrial Rho GTPase 1 [K07870; EC 3.6.5.-]
- rhot1b (116320678): mitochondrial Rho GTPase 1 [K07870; EC 3.6.5.-]
- rhot2 (116319861): mitochondrial Rho GTPase 2 [K07871; EC 3.6.5.-]
- rab5ab (116311339): RAB5A, member RAS oncogene family, b [K07887]
- rab5aa (116312049): RAB5A, member RAS oncogene family, a [K07887]
- rab5b (116327355): ras-related protein Rab-5B isoform X1 [K07888]
- rab5c (116312470): ras-related protein Rab-5C [K07889]
- 116329813: ras-related protein Rab-5C-like [K07889]
- si:dkey-13a21.4 (116314885): ras-related protein rab7 [K07897; EC 3.6.5.2]
- rab7a (116330155): ras-related protein Rab-7a [K07897; EC 3.6.5.2]
- 116333814: ras-related protein rab7-like [K07897; EC 3.6.5.2]
- 116333874: ras-related protein rab7-like isoform X1 [K07897; EC 3.6.5.2]
- 116333875: ras-related protein rab7-like isoform X1 [K07897; EC 3.6.5.2]
- 116333929: ras-related protein rab7-like isoform X1 [K07897; EC 3.6.5.2]
- hif1al (116320324): hypoxia-inducible factor 1 alpha [K08268]
- 116328802: hypoxia-inducible factor 1 alpha [K08268]
- hif1aa (116334687): hypoxia-inducible factor 1 alpha [K08268]
- becn1 (116329832): beclin [K08334]
- gabarapa (116310393): GABA(A) receptor-associated protein [K08341]
- 116319113: GABA(A) receptor-associated protein [K08341]
- 116322525: GABA(A) receptor-associated protein [K08341]
- zgc:92606 (116323825): GABA(A) receptor-associated protein [K08341]
- eif2ak3 (116322063): eukaryotic translation initiation factor 2-alpha kinase 3 isoform X1 [K08860; EC 2.7.11.1]
- tfe3b (116314878): transcription factor E3 [K09105]
- tfe3a (116335446): transcription factor E3 [K09105]
- foxo6b (116310441): forkhead box protein O6b [K09408]
- foxo3b (116310765): forkhead box protein O3B [K09408]
- foxo3a (116318122): forkhead box protein O3a [K09408]
- mitfb (116310941): microphthalmia-associated transcription factor [K09455]
- mitfa (116314013): microphthalmia-associated transcription factor [K09455]
- fkbp8 (116310049): peptidyl-prolyl cis-trans isomerase FKBP8 [K09574; EC 5.2.1.8]
- fkbp16 (116326186): FKBP prolyl isomerase 16 [K09574; EC 5.2.1.8]
- map1lc3b (116315807): microtubule-associated protein 1 light chain [K10435]
- map1lc3c (116316250): microtubule-associated protein 1 light chain [K10435]
- map1lc3a (116317069): microtubule-associated protein 1 light chain [K10435]
- map1lc3cl (116317619): microtubule-associated protein 1 light chain [K10435]
- huwe1 (116325809): E3 ubiquitin-protein ligase HUWE1 isoform X1 [K10592; EC 2.3.2.26]
- 116314684: E3 ubiquitin-protein ligase AMFR [K10636; EC 2.3.2.36]
- marchf5 (116309661): E3 ubiquitin-protein ligase MARCH5 [K10660; EC 2.3.2.27]
- 116321716: E3 ubiquitin-protein ligase MARCHF5-like [K10660; EC 2.3.2.27]
- tomm40 (116309513): mitochondrial import receptor subunit TOM40 homolog [K11518]
- tomm40l (116318892): mitochondrial import receptor subunit TOM40B [K11518]
- si:dkey-71l1.1 (116336185): mitochondrial import receptor subunit TOM40B [K11518]
- usp8 (116311660): ubiquitin carboxyl-terminal hydrolase 8 [K11839; EC 3.4.19.12]
- usp30 (116332498): ubiquitin carboxyl-terminal hydrolase 30 isoform X1 [K11851; EC 3.4.19.12]
- arih1 (116326169): E3 ubiquitin-protein ligase arih1 [K11968; EC 2.3.2.31]
- nlrx1 (116316416): NLR family member X1 [K12653]
- zgc:136908 (116310622): zgc:136908 isoform X1 [K13525]
- vcp (116332466): transitional endoplasmic reticulum ATPase [K13525]
- sqstm1 (116335506): sequestosome-1 [K14381]
- bnip4 (116322229): BCL2 interacting protein 4 [K15464]
- zgc:73226 (116331800): BCL2/adenovirus E1B 19 kDa protein-interacting protein 3 [K15464]
- bnip3lb (116319616): BCL2 interacting protein 3 like b [K15465]
- bnip3la (116323873): BCL2 interacting protein 3 like a [K15465]
- bcl2l13 (116309394): Bcl-2-like protein 13 [K15485]
- tfeb (116326399): transcription factor EB [K15590]
- pgam5 (116323347): serine/threonine-protein phosphatase PGAM5, mitochondrial isoform X2 [K15637; EC 3.1.3.16]
- mul1 (116322038): mitochondrial ubiquitin ligase activator of NFKB 1 [K15688; EC 2.3.2.27]
- mul2 (116323407): mitochondrial ubiquitin ligase activator of nfkb 1-A [K15688; EC 2.3.2.27]
- mul3 (116333782): mitochondrial ubiquitin ligase activator of nfkb 1-A isoform X1 [K15688; EC 2.3.2.27]
- opa1 (116334664): dynamin-like 120 kDa protein, mitochondrial isoform X1 [K17079; EC 3.6.5.5]
- 116314993: prohibitin-2-like [K17081]
- 116320825: prohibitin-2-like [K17081]
- e2f1 (116311199): transcription factor E2F1 [K17454]
- tomm70 (116333093): mitochondrial import receptor subunit TOM70 [K17768]
- tomm20a (116318554): translocase of outer mitochondrial membrane 20 [K17770]
- tomm20b (116328946): mitochondrial import receptor subunit TOM20 homolog B [K17770]
- tomm7 (116312000): mitochondrial import receptor subunit TOM7 homolog [K17771]
- mtx2 (116323558): metaxin [K17776]
- mtx1a (116325610): metaxin [K17776]
- mtx3 (116332355): metaxin [K17776]
- atg9b (116318716): autophagy-related protein 9 [K17907]
- atg9a (116326070): autophagy-related protein 9 [K17907]
- fis1 (116327695): mitochondrial fission 1 protein [K17969]
- ambra1b (116329709): activating molecule in BECN1-regulated autophagy protein 1 [K17985]
- fundc1 (116311194): FUN14 domain-containing protein 1 [K17986]
- 116328898: FUN14 domain-containing protein 1 [K17986]
- nbr1b (116319738): next to BRCA1 gene 1 protein [K17987]
- nbr1a (116323998): next to BRCA1 gene 1 protein [K17987]
- tbc1d17 (116329009): TBC1 domain family member 17 [K19945]
- optn (116317029): optineurin [K19946]
- rabgef1 (116319045): Rab5 GDP/GTP exchange factor [K20131]
- rabgef1l (116323611): Rab5 GDP/GTP exchange factor [K20131]
- 116332480: Rab5 GDP/GTP exchange factor [K20131]
- tbc1d15 (116311367): TBC1 domain family member 15 [K20168]
- si:dkey-238d18.4 (116335488): TBC1 domain family member 15 [K20168]
- mon1a (116314872): vacuolar fusion protein MON1 [K20195]
- mon1bb (116334218): vacuolar fusion protein MON1 [K20195]
- 116328710: ubiquitin carboxyl-terminal hydrolase 15 isoform X1 [K21343; EC 3.4.19.12]
- tax1bp1b (116325352): Tax1-binding protein 1 [K21347]
- 116332988: Tax1-binding protein 1 [K21347]
- calcoco2 (116335633): calcium-binding and coiled-coil domain-containing protein 2 [K21348]
- mfn1a (116319364): mitofusin 1 [K21356; EC 3.6.5.-]
- mfn1b (116324574): mitofusin 1 [K21356; EC 3.6.5.-]
- ulk1a (116323303): serine/threonine-protein kinase ULK1a isoform X1 [K21357; EC 2.7.11.1]
- ulk1b (116335172): serine/threonine-protein kinase ULK1 isoform X1 [K21357; EC 2.7.11.1]
- ccz1 (116320147): vacuolar fusion protein CCZ1, animal type [K27045]

Name of this pathway: Mitophagy - animal - Oreochromis aureus (blue tilapia)
KEGG pathway oau04137
Class: Cellular Processes > Transport and catabolism

Mitochondria act as the energy powerhouse of the cell, and are essential for eukaryotic cells to grow and function normally. However, deleterious byproducts of oxidative phosphorylation process called reactive oxidative species (ROS) lead to mitochondrial dysfunction. If the damage is too excessive to be repaired, such mitochondria are selectively recognized and targeted for degradation by a specific mode of autophagy, termed mitophagy. The loss of the mitochondrial membrane potential can induce mitophagy, involving the kinase PINK1 and the E3 ligase Parkin. PINK1 serves as the sensor for the mitochondrial depolarization and recruits Parkin, followed by ubiquitin-dependent recruitment of mitophagy receptors. There are also several PINK1/Parkin-independent mitophagy pathways, in which a group of LIR-containing receptors are required in response to different stimuli. Mitophagy contributes to the maintenance of a healthy mitochondrial network and the prevention of programmed cell death.
